Malonyl-CoA biosynthesis in Xylophilus ampelinus

Class: Lipid metabolism. Proteins placed by automatic annotation (unreviewed entries).

Sub-pathway: malonyl-CoA from acetyl-CoA
Step 1 of 1: biotin carboxylase (EC 6.3.4.14). Genes: DFQ15_10436 (A0A318T040)
  N(6)-biotinyl-L-lysyl-[protein] + hydrogencarbonate + ATP = N(6)-carboxybiotinyl-L-lysyl-[protein] + ADP + phosphate + H(+) [RHEA:13501]
Step 1 of 1: acetyl-CoA carboxytransferase (EC 2.1.3.15). Genes: accD (DFQ15_103208, A0A318SL83), accA (DFQ15_10290, A0A318SLJ4)
  N(6)-carboxybiotinyl-L-lysyl-[protein] + acetyl-CoA = N(6)-biotinyl-L-lysyl-[protein] + malonyl-CoA [RHEA:54728]
